Pathway: Selenocompound metabolism - Lactobacillus intestinalis
KEGG pathway liq00450
Organism: Lactobacillus intestinalis (Prokaryotes > Bacteria > Bacilli > Lactobacillus)
Genes are placed on KEGG's reference pathway by orthology. The organism may not use every step.
Class: Metabolism > Metabolism of other amino acids

Reactions
  L-Selenomethionine => Selenomethionyl-tRNA(Met). ATP + L-Selenomethionine + tRNA(Met) <=> AMP + Diphosphate + Selenomethionyl-tRNA(Met) (R04773, EC 6.1.1.10). Catalysed by methionyl-tRNA synthetase: metG (KBW87_01020).
  Selenite => Hydrogen selenide. Hydrogen selenide + 3 NADP+ + 3 H2O <=> Selenite + 3 NADPH + 5 H+ (R03596, EC 1.8.1.9). Catalysed by thioredoxin reductase (NADPH): trxB (KBW87_05580).
  Methylselenic acid => Methaneselenol. 2 NADPH + 2 H+ + Methylselenic acid <=> 2 NADP+ + 2 H2O + Methaneselenol (R09372, EC 1.8.1.9). Catalysed by thioredoxin reductase (NADPH): trxB.
